One subsystem of AGORA2 Thermus scotoductus SA 01, a genome-scale metabolic model of Thermus scotoductus SA 01, version 2.01: 7 reactions and 7 genes.

reaction | equation | compartment | EC | gene rule | PMID
N-acetylglutamate synthase | Acetyl-CoA + L-glutamate → N-acetyl-L-glutamate(2-) + CoA + H+ | cytosol | 2.3.1.1 | TSC_RS07515 | -
Acetylornithine deacetylase, reversible | N(2)-acetyl-L-ornithine + H2O ⇌ Acetate + Ornithine | cytosol | 3.5.1.14, 3.5.1.16 | TSC_RS11770 or TSC_RS05280 | -
ornithine carbamoyltransferase | Carbamoyl phosphate + Ornithine ⇌ L-citrulline + H+ + phosphate | cytosol | 2.1.3.3 | TSC_RS07530 | -
N-acetyl-g-glutamyl-phosphate reductase | 2-acetamido-5-oxopentanoate + NADP+ + phosphate ⇌ N-acetyl-L-gamma-glutamyl phosphate(3-) + H+ + NADPH | cytosol | 1.2.1.38 | TSC_RS00945 or TSC_RS07520 | -
Arginase | L-arginine + H2O → Ornithine + Urea | cytosol | 3.5.3.1 | TSC_RS02905 | -
L-Glutamate 5-Semialdehyde Dehydratase (Spontaneous) | L-Glutamate 5-semialdehyde → 1-Pyrroline-5-carboxylate + H2O + H+ | cytosol | - | - | -
Spermidine Synthase | S-Adenosylmethioninamine + Putrescine → 5-Methylthioadenosine + H+ + Spermidine | cytosol | 2.5.1.16 | - | -

Genes: TSC_RS07515, TSC_RS11770, TSC_RS05280, TSC_RS00945, TSC_RS07520, TSC_RS02905, TSC_RS07530

Subsystem: Urea cycle